L-histidine biosynthesis in Moraxella caprae

Class: Amino-acid biosynthesis. Proteins placed by automatic annotation (unreviewed entries).

Sub-pathway: L-histidine from 5-phospho-alpha-D-ribose 1-diphosphate
Step 1 of 9: ATP phosphoribosyltransferase (EC 2.4.2.17). Genes: hisG (NCTC12877_00715, A0A378QY74)
  1-(5-phospho-beta-D-ribosyl)-ATP + diphosphate = 5-phospho-alpha-D-ribose 1-diphosphate + ATP [RHEA:18473]
Step 3 of 9: phosphoribosyl-AMP cyclohydrolase (EC 3.5.4.19); phosphoribosyl-ATP diphosphatase (EC 3.6.1.31). Genes: hisE_2 (NCTC12877_00775, A0A378QZC5), hisE_1 (NCTC12877_00707, A0A378R1K4)
  1-(5-phospho-beta-D-ribosyl)-5'-AMP + H2O = 1-(5-phospho-beta-D-ribosyl)-5-[(5-phospho-beta-D-ribosylamino)methylideneamino]imidazole-4-carboxamide [RHEA:20049]
  1-(5-phospho-beta-D-ribosyl)-ATP + H2O = 1-(5-phospho-beta-D-ribosyl)-5'-AMP + diphosphate + H(+) [RHEA:22828]
Step 4 of 9: 1-(5-phosphoribosyl)-5-[(5-phosphoribosylamino)methylideneamino]imidazole-4-carboxamide isomerase (EC 5.3.1.16). Genes: hisA (NCTC12877_00710, A0A378QXF3)
  1-(5-phospho-beta-D-ribosyl)-5-[(5-phospho-beta-D-ribosylamino)methylideneamino]imidazole-4-carboxamide = 5-[(5-phospho-1-deoxy-D-ribulos-1-ylimino)methylamino]-1-(5-phospho-beta-D-ribosyl)imidazole-4-carboxamide [RHEA:15469]
Step 5 of 9: imidazole glycerol-phosphate synthase (EC 4.3.2.10). Genes: hisF (NCTC12877_00709, A0A378QXL4)
  5-[(5-phospho-1-deoxy-D-ribulos-1-ylimino)methylamino]-1-(5-phospho-beta-D-ribosyl)imidazole-4-carboxamide + L-glutamine = D-erythro-1-(imidazol-4-yl)glycerol 3-phosphate + 5-amino-1-(5-phospho-beta-D-ribosyl)imidazole-4-carboxamide + L-glutamate + H(+) [RHEA:24793]
Step 5 of 9: imidazole glycerol-phosphate synthase (EC 4.3.2.10); glutaminase (EC 3.5.1.2). Genes: hisH (NCTC12877_00711, A0A378QXM9)
  5-[(5-phospho-1-deoxy-D-ribulos-1-ylimino)methylamino]-1-(5-phospho-beta-D-ribosyl)imidazole-4-carboxamide + L-glutamine = D-erythro-1-(imidazol-4-yl)glycerol 3-phosphate + 5-amino-1-(5-phospho-beta-D-ribosyl)imidazole-4-carboxamide + L-glutamate + H(+) [RHEA:24793]
  L-glutamine + H2O = L-glutamate + NH4(+) [RHEA:15889]
Step 6 of 9: imidazoleglycerol-phosphate dehydratase (EC 4.2.1.19); histidinol-phosphatase (EC 3.1.3.15). Genes: hisB (NCTC12877_00712, A0A378QXS9)
  D-erythro-1-(imidazol-4-yl)glycerol 3-phosphate = 3-(imidazol-4-yl)-2-oxopropyl phosphate + H2O [RHEA:11040]
  L-histidinol phosphate + H2O = L-histidinol + phosphate [RHEA:14465]
Step 7 of 9: histidinol-phosphate transaminase (EC 2.6.1.9). Genes: hisC (NCTC12877_00713, A0A378QXG7)
  L-histidinol phosphate + 2-oxoglutarate = 3-(imidazol-4-yl)-2-oxopropyl phosphate + L-glutamate [RHEA:23744]
Step 9 of 9: histidinol dehydrogenase (EC 1.1.1.23). Genes: hisD (NCTC12877_00714, A0A378QZ51)
  L-histidinol + 2 NAD(+) + H2O = L-histidine + 2 NADH + 3 H(+) [RHEA:20641]
